A KEGG organism pathway
Organism: Peribacillus sedimenti (Prokaryotes > Bacteria > Bacilli > Peribacillus)
Derived from the reference map by orthology, which does not show that the pathway is active here.
Only part of this genome's gene assignments is listed here.

Reaction sequence 1 (genes listed for only part of it)
(1) UDP => dUDP. Reaction R02018.
(2) dUDP <=> dUTP. ATP + dUDP <=> ADP + dUTP (R02331, EC 2.7.4.6). Catalysed by nucleoside-diphosphate kinase: ndk (V1500_05470), ndk (V1500_18075).
(3) dUTP => dUMP. Reaction R02100.
(4) dUMP => dTMP. Reaction R02101 or R06613.
(5) dTMP => dTDP. ATP + dTMP <=> ADP + dTDP (R02094, EC 2.7.4.9). Catalysed by dTMP kinase: tmk (V1500_00185).
(6) dTDP <=> dTTP. ATP + dTDP <=> ADP + dTTP (R02093, EC 2.7.4.6). Catalysed by nucleoside-diphosphate kinase: ndk.

Reaction sequence 2 (genes listed for only part of it)
(1) L-Glutamine => Carbamoyl phosphate. 2 ATP + L-Glutamine + HCO3- + H2O <=> 2 ADP + Orthophosphate + L-Glutamate + Carbamoyl phosphate (R00575, EC 6.3.5.5). Catalysed by carbamoyl-phosphate synthase large subunit: V1500_22790.
(2) Carbamoyl phosphate => N-Carbamoyl-L-aspartate. Reaction R01397.
(3) N-Carbamoyl-L-aspartate <=> (S)-Dihydroorotate. (S)-Dihydroorotate + H2O <=> N-Carbamoyl-L-aspartate (R01993, EC 3.5.2.3). Catalysed by dihydroorotase: V1500_09710.
(4) (S)-Dihydroorotate <=> Orotate. (S)-Dihydroorotate + NAD+ <=> Orotate + H+ + NADH (R01869, EC 1.3.1.14). Catalysed by dihydroorotate dehydrogenase electron transfer subunit: V1500_09725; dihydroorotate dehydrogenase (NAD+) catalytic subunit: V1500_09730.
(5) Orotate + 5-Phospho-alpha-D-ribose 1-diphosphate <=> Orotidine 5'-phosphate. Orotidine 5'-phosphate + Diphosphate <=> Orotate + 5-Phospho-alpha-D-ribose 1-diphosphate (R01870, EC 2.4.2.10). Catalysed by orotate phosphoribosyltransferase: pyrE (V1500_09740).
(6) Orotidine 5'-phosphate => UMP. Orotidine 5'-phosphate <=> UMP + CO2 (R00965, EC 4.1.1.23). Catalysed by orotidine-5'-phosphate decarboxylase: pyrF (V1500_09735).

Reaction sequence 3 (genes listed for only part of it)
(1) UMP <=> UDP. ATP + UMP <=> ADP + UDP (R00158, EC 2.7.4.22). Catalysed by uridylate kinase: pyrH (V1500_10210).
(2) UDP <=> UTP. ATP + UDP <=> ADP + UTP (R00156, EC 2.7.4.6). Catalysed by nucleoside-diphosphate kinase: ndk.
(3) UTP => CTP. Reaction R00571 or R00573.
(4) CTP <=> CDP. ATP + CDP <=> ADP + CTP (R00570, EC 2.7.4.6). Catalysed by nucleoside-diphosphate kinase: ndk.

Further reactions
3-Ureidopropionate => beta-Alanine. 3-Ureidopropionate + H2O <=> beta-Alanine + CO2 + Ammonia (R00905, EC 3.5.1.6). Catalysed by beta-ureidopropionase / N-carbamoyl-L-amino-acid hydrolase: V1500_03065.
(R)-3-Ureidoisobutyrate => (R)-3-Amino-2-methylpropanoate. (R)-3-Ureidoisobutyrate + H2O <=> (R)-3-Amino-2-methylpropanoate + CO2 + Ammonia (R04666, EC 3.5.1.6). Catalysed by beta-ureidopropionase / N-carbamoyl-L-amino-acid hydrolase: V1500_03065.
Uracil => UMP. UMP + Diphosphate <=> Uracil + 5-Phospho-alpha-D-ribose 1-diphosphate (R00966, EC 2.4.2.9). Catalysed by uracil phosphoribosyltransferase: upp (V1500_23800); pyrimidine operon attenuation protein / uracil phosphoribosyltransferase: pyrR (V1500_09695).
Uridine => UMP. ATP + Uridine <=> ADP + UMP (R00964, EC 2.7.1.48). Catalysed by uridine kinase: udk (V1500_19475).
Uridine => UMP. UTP + Uridine <=> UDP + UMP (R00967). Catalysed by uridine kinase: udk.
Uridine => UMP. GTP + Uridine <=> GDP + UMP (R00968, EC 2.7.1.48). Catalysed by uridine kinase: udk.
Uridine => UMP. ITP + Uridine <=> IDP + UMP (R00970). Catalysed by uridine kinase: udk.
Uridine <=> Uracil. Uridine + Orthophosphate <=> Uracil + alpha-D-Ribose 1-phosphate (R01876, EC 2.4.2.2). Catalysed by pyrimidine-nucleoside phosphorylase: V1500_18430.
Uridine => UMP. dGTP + Uridine <=> dGDP + UMP (R01880). Catalysed by uridine kinase: udk.
Uridine => UMP. dTTP + Uridine <=> dTDP + UMP (R02097). Catalysed by uridine kinase: udk.
Uridine => UMP. dCTP + Uridine <=> dCDP + UMP (R02327). Catalysed by uridine kinase: udk.
Uridine => UMP. dUTP + Uridine <=> dUDP + UMP (R02332). Catalysed by uridine kinase: udk.
dUMP => dUDP. ATP + dUMP <=> ADP + dUDP (R02098, EC 2.7.4.9). Catalysed by dTMP kinase: tmk.
Deoxyuridine <=> Uracil. Deoxyuridine + Orthophosphate <=> Uracil + 2-Deoxy-D-ribose 1-phosphate (R02484, EC 2.4.2.2). Catalysed by pyrimidine-nucleoside phosphorylase: V1500_18430.
Thymidine <=> Thymine + 2-Deoxy-D-ribose 1-phosphate. Thymidine + Orthophosphate <=> Thymine + 2-Deoxy-D-ribose 1-phosphate (R01570, EC 2.4.2.2). Catalysed by pyrimidine-nucleoside phosphorylase: V1500_18430.
Cytosine <=> Cytidine. Cytidine + Orthophosphate <=> Cytosine + alpha-D-Ribose 1-phosphate (R02296, EC 2.4.2.2). Catalysed by pyrimidine-nucleoside phosphorylase: V1500_18430.
Cytidine => CMP. ATP + Cytidine <=> ADP + CMP (R00513, EC 2.7.1.48). Catalysed by uridine kinase: udk.
Cytidine => CMP. UTP + Cytidine <=> UDP + CMP (R00516). Catalysed by uridine kinase: udk.
CMP <=> CDP. ATP + CMP <=> ADP + CDP (R00512, EC 2.7.4.25). Catalysed by CMP/dCMP kinase: cmk (V1500_18160).
dCDP <=> dCTP. ATP + dCDP <=> ADP + dCTP (R02326, EC 2.7.4.6). Catalysed by nucleoside-diphosphate kinase: ndk.
Deoxycytidine => dCMP. ATP + Deoxycytidine <=> ADP + dCMP (R01666, EC 2.7.1.74). Catalysed by deoxyadenosine/deoxycytidine kinase: V1500_00105.
dCMP <=> dCDP. ATP + dCMP <=> ADP + dCDP (R01665, EC 2.7.4.25). Catalysed by CMP/dCMP kinase: cmk.
2'-Deoxy-5-hydroxymethylcytidine-5'-diphosphate => 2'-Deoxy-5-hydroxymethylcytidine-5'-triphosphate. 2'-Deoxy-5-hydroxymethylcytidine-5'-diphosphate + ATP <=> 2'-Deoxy-5-hydroxymethylcytidine-5'-triphosphate + ADP (R00139, EC 2.7.4.6). Catalysed by nucleoside-diphosphate kinase: ndk.
Cytidine => CMP. GTP + Cytidine <=> GDP + CMP (R00517, EC 2.7.1.48). Catalysed by uridine kinase: udk.
Cytidine => CMP. dATP + Cytidine <=> dADP + CMP (R01548). Catalysed by uridine kinase: udk.
Cytidine => CMP. dGTP + Cytidine <=> dGDP + CMP (R02091). Catalysed by uridine kinase: udk.
Cytidine => CMP. dCTP + Cytidine <=> dCDP + CMP (R02371). Catalysed by uridine kinase: udk.
Cytidine => CMP. dUTP + Cytidine <=> dUDP + CMP (R02372). Catalysed by uridine kinase: udk.

The pathway described above: Pyrimidine metabolism - Peribacillus sedimenti
KEGG pathway pesi00240
Class: Metabolism > Nucleotide metabolism

Modules complete in this genome
Pyrimidine deoxyribonucleotide biosynthesis, UDP => dTTP (M00938)
